L-histidine degradation into L-glutamate in Pseudoduganella ginsengisoli

Class: Amino-acid degradation. Proteins placed by automatic annotation (unreviewed entries).

Sub-pathway: N-formimidoyl-L-glutamate from L-histidine
Step 1 of 3: histidine ammonia-lyase (EC 4.3.1.3). Genes: hutH (GM668_03185, A0A6L6PV33)
  L-histidine = trans-urocanate + NH4(+) [RHEA:21232]
Step 2 of 3: urocanate hydratase (EC 4.2.1.49). Genes: hutU (GM668_03190, A0A6L6PUD7)
  4-imidazolone-5-propanoate = trans-urocanate + H2O [RHEA:13101]
Step 3 of 3: imidazolonepropionase (EC 3.5.2.7). Genes: hutI (GM668_03165, A0A6L6PWP1)
  4-imidazolone-5-propanoate + H2O = N-formimidoyl-L-glutamate [RHEA:23660]
